MapMan bin: Nucleotide metabolism > pyrimidines > de novo biosynthesis > dihydroorotate dehydrogenase
Species: Utricularia gibba
Database: MapMan bin assignment (PLAZA 5.0)
Identifier: 6.2.1.4
Parent bin: Nucleotide metabolism > pyrimidines > de novo biosynthesis

Genes assigned to this bin (1):
- unitig_749.g13388
